AGORA2 Murimonas intestini DSM 26524: ROS detoxification
Organism: Murimonas intestini DSM 26524
3 reactions and 3 genes.
Reactions are grouped by the subsystem they have in other AGORA2 strains.

reaction | equation | compartment | EC | gene rule | PMID
SPODM: Superoxide Dismutase | 2 H+ + 2 superoxide → Hydrogen peroxide + O2 | cytoplasm | 1.15.1.1 | C7383_RS11405 | -
THIORDXi: hydrogen peroxide reductase (thioredoxin) | Hydrogen peroxide + Reduced thioredoxin → 2 H2O + Oxidized thioredoxin | cytoplasm | 1.11.1.7 | C7383_RS05945 | -
r0010: Hydrogen-Peroxide:Hydrogen-Peroxide Oxidoreductase Ec:1.11.1.6 | 2 Hydrogen peroxide → 2 H2O + O2 | cytoplasm | 1.11.1.6 | C7383_RS09345 | -

Genes: C7383_RS11405, C7383_RS05945, C7383_RS09345